Organism: Planctopirus ephydatiae. Proteins placed by automatic annotation (unreviewed entries).

Member: lipid IVA 3-deoxy-D-manno-octulosonic acid transferase (EC 2.4.99.12). Genes: waaA (Spb1_31500, A0A518GRI7)
  lipid IVA (E. coli) + CMP-3-deoxy-beta-D-manno-octulosonate = alpha-Kdo-(2->6)-lipid IVA (E. coli) + CMP + H(+) [RHEA:28066]

Pathway: LPS core biosynthesis (bacterial outer membrane biogenesis) in Planctopirus ephydatiae.
